KIF2A: predicted functional interactions
Reactome functional interaction network. Organism: Homo sapiens.

- KIF2A has a predicted functional interaction (classifier score) with KIF14 (0.92), MAP7D3 (0.89), MAPRE3 (0.89), TUBA1B (0.89), USP37 (0.88).